Glutathione biosynthesis in Labrys okinawensis

Class: Sulfur metabolism. Proteins placed by automatic annotation (unreviewed entries).

Sub-pathway: glutathione from L-cysteine and L-glutamate
Step 2 of 2: glutathione synthase (EC 6.3.2.3). Genes: gshB (C5L14_18585, A0A2S9QA78)
  gamma-L-glutamyl-L-cysteine + glycine + ATP = glutathione + ADP + phosphate + H(+) [RHEA:13557]
